Succinyl-CoA degradation in Verticillium dahliae VdLs.17

Class: Ketone metabolism. Proteins placed by automatic annotation (unreviewed entries).

Sub-pathway: acetoacetyl-CoA from succinyl-CoA
Step 1 of 1: 3-oxoacid CoA-transferase (EC 2.8.3.5). Genes: VDAG_09082 (G2XFF8), VDAG_09473 (G2XH41)
  a 3-oxo acid + succinyl-CoA = a 3-oxoacyl-CoA + succinate [RHEA:24564]
